Carbohydrate-active enzymes of one genome, by CAZy family (locus or protein name [GenBank protein]).
Glycoside Hydrolases (GH) in 29 proteins; GlycosylTransferases (GT) in 56 proteins; Carbohydrate Esterases (CE) in 3 proteins; Carbohydrate-Binding Modules (CBM) in 8 proteins

GH3 (3): MATR_05800 [BDD13755.1]; MATR_28650 [BDD16040.1]; MATR_22160 [BDD15391.1]
GH13 (6): MATR_16470 [BDD14822.1]; MATR_16340 [BDD14809.1]; MATR_19020 [BDD15077.1]; MATR_04020 [BDD13577.1]; MATR_12860 [BDD14461.1]; MATR_22340 (MalL) [BDD15409.1]
GH15 (1): MATR_37020 [BDD16877.1]
GH16 (2): MATR_22150 [BDD15390.1]; MATR_22170 [BDD15392.1]
GH23 (2): MATR_05880 [BDD13763.1]; MATR_36780 [BDD16853.1]
GH23+CBM50+CBM50 (1): MATR_28440 [BDD16019.1]
GH23+CBM50+CBM50+CBM50 (1): MATR_26070 [BDD15782.1]
GH31 (2): MATR_26010 [BDD15776.1]; MATR_16350 [BDD14810.1]
GH37 (1): MATR_22360 (TreA) [BDD15411.1]
GH55 (1): MATR_00150 [BDD13190.1]
GH57 (1): MATR_26030 [BDD15778.1]
GH97 (1): MATR_01410 (SusB) [BDD13316.1]
GH113 (1): MATR_08860 [BDD14061.1]
GH144 (2): MATR_05770 [BDD13752.1]; MATR_05780 [BDD13753.1]
GH171 (1): MATR_28220 [BDD15997.1]
GHnc (1): MATR_13850 [BDD14560.1]
GT1 (1): MATR_09620 [BDD14137.1]
GT2 (20): MATR_05500 [BDD13725.1]; MATR_05490 [BDD13724.1]; MATR_24330 [BDD15608.1]; MATR_22900 [BDD15465.1]; MATR_08640 [BDD14039.1]; MATR_17440 [BDD14919.1]; MATR_23810 [BDD15556.1]; MATR_31680 [BDD16343.1]; MATR_01610 [BDD13336.1]; MATR_28170 [BDD15992.1]; MATR_17830 [BDD14958.1]; MATR_17520 [BDD14927.1]; MATR_31670 [BDD16342.1]; MATR_28160 [BDD15991.1]; MATR_01600 [BDD13335.1]; MATR_17840 [BDD14959.1]; MATR_01580 [BDD13333.1]; MATR_25390 (fragment) [BDD15714.1]; MATR_35190 [BDD16694.1]; MATR_01530 [BDD13328.1]
GT3 (1): MATR_26000 [BDD15775.1]
GT4 (18): MATR_17920 [BDD14967.1]; MATR_01570 [BDD13332.1]; MATR_34970 [BDD16672.1]; MATR_28660 [BDD16041.1]; MATR_35180 [BDD16693.1]; MATR_17950 [BDD14970.1]; MATR_17940 [BDD14969.1]; MATR_26020 [BDD15777.1]; MATR_26040 [BDD15779.1]; MATR_05530 [BDD13728.1]; MATR_16840 [BDD14859.1]; MATR_17870 [BDD14962.1]; MATR_05540 [BDD13729.1]; MATR_05510 [BDD13726.1]; MATR_33890 [BDD16564.1]; MATR_17880 [BDD14963.1]; MATR_01540 [BDD13329.1]; MATR_01620 [BDD13337.1]
GT5 (1): MATR_03300 (fragment) [BDD13505.1]
GT9 (1): MATR_15760 [BDD14751.1]
GT19 (1): MATR_27040 (LpxB) [BDD15879.1]
GT20 (1): MATR_36560 [BDD16831.1]
GT28 (1): MATR_28840 (MurG) [BDD16059.1]
GT30 (1): MATR_30370 [BDD16212.1]
GT51 (3): MATR_21820 (Mrca_1) [BDD15357.1]; MATR_36150 (Mrca_2) [BDD16790.1]; MATR_19880 (PbpC) [BDD15163.1]
GT119 (2): MATR_01270 (RodA) [BDD13302.1]; MATR_28850 (FtsW) [BDD16060.1]
GTnc (5): MATR_24680 [BDD15643.1]; MATR_23850 [BDD15560.1]; MATR_01520 [BDD13327.1]; MATR_21540 [BDD15329.1]; MATR_20630 [BDD15238.1]
CE4 (1): MATR_17510 [BDD14926.1]
CE11 (1): MATR_26430 (FabZ) [BDD15818.1]
CE14 (1): MATR_21550 [BDD15330.1]
CBM48+GH13 (1): MATR_27690 (GlgB) [BDD15944.1]
CBM50+CBM50+CBM50 (1): MATR_29610 [BDD16136.1]
CBM98+CBM48+GH13 (1): MATR_16400 [BDD14815.1]
CBM103+CBM102 (1): MATR_22180 [BDD15393.1]

Together, these records describe Marivirga tractuosa NBRC 15989.